Protein glycosylation in Sipha flava

Class: Protein modification. Proteins placed by automatic annotation (unreviewed entries).

Member: alpha-1,3-mannosyl-glycoprotein 2-beta-N-acetylglucosaminyltransferase (EC 2.4.1.101). Genes: LOC112684898 (A0A2S2R1X0)
  N(4)-(alpha-D-Man-(1->3)-[alpha-D-Man-(1->3)-[alpha-D-Man-(1->6)]-alpha-D-Man-(1->6)]-beta-D-Man-(1->4)-beta-D-GlcNAc-(1->4)-beta-D-GlcNAc)-L-asparaginyl-[protein] (N-glucan mannose isomer 5A1,2) + UDP-N-acetyl-alpha-D-glucosamine = N(4)-{beta-D-GlcNAc-(1->2)-alpha-D-Man-(1->3)-[alpha-D-Man-(1->3)-[alpha-D-Man-(1->6)]-alpha-D-Man-(1->6)]-beta-D-Man-(1->4)-beta-D-GlcNAc-(1->4)-beta-D-GlcNAc}-L-asparaginyl-[protein] + UDP + H(+) [RHEA:11456]
Member: alpha-1,6-mannosyl-glycoprotein 2-beta-N-acetylglucosaminyltransferase (EC 2.4.1.143). Genes: LOC112693628 (A0A8B8GMU3), LOC112693800 (A0A8B8GNF8)
  an N(4)-{beta-D-GlcNAc-(1->2)-alpha-D-Man-(1->3)-[alpha-D-Man-(1->6)]-beta-D-Man-(1->4)-beta-D-GlcNAc-(1->4)-beta-D-GlcNAc}-L-asparaginyl-[protein] + UDP-N-acetyl-alpha-D-glucosamine = N(4)-{beta-D-GlcNAc-(1->2)-alpha-D-Man-(1->3)-[beta-D-GlcNAc-(1->2)-alpha-D-Man-(1->6)]-beta-D-Man-(1->4)-beta-D-GlcNAc-(1->4)-beta-D-GlcNAc}-L-asparaginyl-[protein] + UDP + H(+) [RHEA:12941]
Member: glycoprotein 6-alpha-L-fucosyltransferase (EC 2.4.1.68). Genes: LOC112690582 (A0A8B8GB10)
  N(4)-{beta-D-GlcNAc-(1->2)-alpha-D-Man-(1->3)-[beta-D-GlcNAc-(1->2)-alpha-D-Man-(1->6)]-beta-D-Man-(1->4)-beta-D-GlcNAc-(1->4)-beta-D-GlcNAc}-L-asparaginyl-[protein] + GDP-beta-L-fucose = an N(4)-{beta-D-GlcNAc-(1->2)-alpha-D-Man-(1->3)-[beta-D-GlcNAc-(1->2)-alpha-D-Man-(1->6)]-beta-D-Man-(1->4)-beta-D-GlcNAc-(1->4)-[alpha-L-Fuc-(1->6)]-beta-D-GlcNAc}-L-asparaginyl-[protein] + GDP + H(+) [RHEA:12985]
Member: UDP-N-acetylglucosamine--dolichyl-phosphate N-acetylglucosaminephosphotransferase (EC 2.7.8.15). Genes: LOC112682818 (A0A8B8FFN0)
  a di-trans,poly-cis-dolichyl phosphate + UDP-N-acetyl-alpha-D-glucosamine = an N-acetyl-alpha-D-glucosaminyl-diphospho-di-trans,poly-cis-dolichol + UMP [RHEA:13289]
Member: dolichyldiphosphatase (EC 3.6.1.43). Genes: LOC112679461 (A0A8B8F2N9)
  a di-trans,poly-cis-dolichyl diphosphate + H2O = a di-trans,poly-cis-dolichyl phosphate + phosphate + H(+) [RHEA:14385]
Member: dolichyl-phosphate-mannose--protein mannosyltransferase (EC 2.4.1.109). Genes: LOC112692981 (A0A2S2QAA7), LOC112692896 (A0A8B8GKN0), LOC112693131 (A0A8B8GNB4)
  a di-trans,poly-cis-dolichyl beta-D-mannosyl phosphate + L-seryl-[protein] = 3-O-(alpha-D-mannosyl)-L-seryl-[protein] + a di-trans,poly-cis-dolichyl phosphate + H(+) [RHEA:17377]
  a di-trans,poly-cis-dolichyl beta-D-mannosyl phosphate + L-threonyl-[protein] = 3-O-(alpha-D-mannosyl)-L-threonyl-[protein] + a di-trans,poly-cis-dolichyl phosphate + H(+) [RHEA:53396]
Member: dolichyl-phosphate beta-D-mannosyltransferase (EC 2.4.1.83). Genes: LOC112685340 (A0A8B8FPV7)
  a di-trans,poly-cis-dolichyl phosphate + GDP-alpha-D-mannose = a di-trans,poly-cis-dolichyl beta-D-mannosyl phosphate + GDP [RHEA:21184]
Member: dolichyl-diphosphooligosaccharide--protein glycotransferase (EC 2.4.99.18). Genes: LOC112682596 (A0A2S2Q9R1), LOC112683999 (A0A2S2R8Q6)
  a di-trans,poly-cis-dolichyl diphosphooligosaccharide + L-asparaginyl-[protein] = N(4)-(oligosaccharide-(1->4)-N-acetyl-beta-D-glucosaminyl-(1->4)-N-acetyl-beta-D-glucosaminyl)-L-asparaginyl-[protein] + a di-trans,poly-cis-dolichyl diphosphate + H(+) [RHEA:22980]
Member: galactosylgalactosylxylosylprotein 3-beta-glucuronosyltransferase (EC 2.4.1.135). Genes: LOC112679899 (A0A2S2QEC9), LOC112679832 (A0A8B8F4H1), LOC112689189 (A0A8B8G7H6)
  3-O-(beta-D-galactosyl-(1->3)-beta-D-galactosyl-(1->4)-beta-D-xylosyl)-L-seryl-[protein] + UDP-alpha-D-glucuronate = 3-O-(beta-D-GlcA-(1->3)-beta-D-Gal-(1->3)-beta-D-Gal-(1->4)-beta-D-Xyl)-L-seryl-[protein] + UDP + H(+) [RHEA:24168]
Member: GDP-Man:Man1GlcNAc2-PP-dolichol alpha-1,3-mannosyltransferase (EC 2.4.1.132); GDP-Man:Man2GlcNAc2-PP-dolichol alpha-1,6-mannosyltransferase (EC 2.4.1.257). Genes: LOC112686581 (A0A8B8FWK3)
  a beta-D-Man-(1->4)-beta-D-GlcNAc-(1->4)-alpha-D-GlcNAc-diphospho-di-trans,poly-cis-dolichol + GDP-alpha-D-mannose = an alpha-D-Man-(1->3)-beta-D-Man-(1->4)-beta-D-GlcNAc-(1->4)-alpha-D-GlcNAc-diphospho-di-trans,poly-cis-dolichol + GDP + H(+) [RHEA:29515]
  an alpha-D-Man-(1->3)-beta-D-Man-(1->4)-beta-D-GlcNAc-(1->4)-alpha-D-GlcNAc-diphospho-di-trans,poly-cis-dolichol + GDP-alpha-D-mannose = an alpha-D-Man-(1->3)-[alpha-D-Man-(1->6)]-beta-D-Man-(1->4)-beta-D-GlcNAc-(1->4)-alpha-D-GlcNAc-diphospho-di-trans,poly-cis-dolichol + GDP + H(+) [RHEA:29519]
Member: GDP-Man:Man3GlcNAc2-PP-dolichol alpha-1,2-mannosyltransferase (EC 2.4.1.131). Genes: LOC112680949 (A0A8B8F986)
  an alpha-D-Man-(1->3)-[alpha-D-Man-(1->6)]-beta-D-Man-(1->4)-beta-D-GlcNAc-(1->4)-alpha-D-GlcNAc-diphospho-di-trans,poly-cis-dolichol + 2 GDP-alpha-D-mannose = an alpha-D-Man-(1->2)-alpha-D-Man-(1->2)-alpha-D-Man-(1->3)-[alpha-D-Man-(1->6)]-beta-D-Man-(1->4)-beta-D-GlcNAc-(1->4)-alpha-D-GlcNAc-diphospho-di-trans,poly-cis-dolichol + 2 GDP + 2 H(+) [RHEA:29523]
Member: dolichyl-P-Man:Man7GlcNAc2-PP-dolichol alpha-1,6-mannosyltransferase (EC 2.4.1.260). Genes: LOC112681871 (A0A2S2QEM4)
  an alpha-D-Man-(1->2)-alpha-D-Man-(1->2)-alpha-D-Man-(1->3)-[alpha-D-Man-(1->2)-alpha-D-Man-(1->3)-alpha-D-Man-(1->6)]-beta-D-Man-(1->4)-beta-D-GlcNAc-(1->4)-alpha-D-GlcNAc-diphospho-di-trans,poly-cis-dolichol + a di-trans,poly-cis-dolichyl beta-D-mannosyl phosphate = an alpha-D-Man-(1->2)-alpha-D-Man-(1->2)-alpha-D-Man-(1->3)-[alpha-D-Man-(1->2)-alpha-D-Man-(1->3)-[alpha-D-Man-(1->6)]-alpha-D-Man-(1->6)]-beta-D-Man-(1->4)-beta-D-GlcNAc-(1->4)-alpha-D-GlcNAc-diphospho-di-trans,poly-cis-dolichol + a di-trans,poly-cis-dolichyl phosphate + H(+) [RHEA:29535]
Member. Genes: LOC112684218 (A0A8B8FLL3)
  3-O-[beta-D-Xyl-(1->4)-Rib-ol-P-Rib-ol-P-3-beta-D-GalNAc-(1->3)-beta-D-GlcNAc-(1->4)-(O-6-P-alpha-D-Man)]-Thr-[protein] + UDP-alpha-D-glucuronate = 3-O-[beta-D-GlcA-(1->3)-beta-D-Xyl-(1->4)-Rib-ol-P-Rib-ol-P-3-beta-D-GalNAc-(1->3)-beta-D-GlcNAc-(1->4)-(O-6-P-alpha-D-Man)]-Thr-[protein] + UDP + H(+) [RHEA:46860]
Member: polypeptide N-acetylgalactosaminyltransferase (EC 2.4.1.41). Genes: LOC112680178 (A0A2S2QDM6), LOC112692492 (A0A2S2QI64), LOC112683714 (A0A8B8FJ88)
  L-threonyl-[protein] + UDP-N-acetyl-alpha-D-galactosamine = a 3-O-[N-acetyl-alpha-D-galactosaminyl]-L-threonyl-[protein] + UDP + H(+) [RHEA:52424]
  L-seryl-[protein] + UDP-N-acetyl-alpha-D-galactosamine = a 3-O-[N-acetyl-alpha-D-galactosaminyl]-L-seryl-[protein] + UDP + H(+) [RHEA:23956]
Member: dolichyl-phosphate-mannose--protein mannosyltransferase (EC 2.4.1.109). Genes: LOC112692896 (A0A2S2R6V2), LOC112684690 (A0A8B8FP32), LOC112685430 (A0A8B8FQS2), LOC112688247 (A0A8B8G2V9), LOC112691630 (A0A8B8GEV8)
  a di-trans,poly-cis-dolichyl beta-D-mannosyl phosphate + L-threonyl-[protein] = 3-O-(alpha-D-mannosyl)-L-threonyl-[protein] + a di-trans,poly-cis-dolichyl phosphate + H(+) [RHEA:53396]
  a di-trans,poly-cis-dolichyl beta-D-mannosyl phosphate + L-seryl-[protein] = 3-O-(alpha-D-mannosyl)-L-seryl-[protein] + a di-trans,poly-cis-dolichyl phosphate + H(+) [RHEA:17377]
Member. Genes: LOC112687872 (A0A8B8G069)
  N(4)-(alpha-D-Man-(1->2)-alpha-D-Man-(1->2)-alpha-D-Man-(1->3)-[alpha-D-Man-(1->2)-alpha-D-Man-(1->3)-[alpha-D-Man-(1->2)-alpha-D-Man-(1->6)]-alpha-D-Man-(1->6)]-beta-D-Man-(1->4)-beta-D-GlcNAc-(1->4)-beta-D-GlcNAc)-L-asparaginyl-[protein] (N-glucan mannose isomer 9A1,2,3B1,2,3) + UDP-alpha-D-glucose = N(4)-(alpha-D-Glc-(1->3)-alpha-D-Man-(1->2)-alpha-D-Man-(1->2)-alpha-D-Man-(1->3)-[alpha-D-Man-(1->2)-alpha-D-Man-(1->3)-[alpha-D-Man-(1->2)-alpha-D-Man-(1->6)]-alpha-D-Man-(1->6)]-beta-D-Man-(1->4)-beta-D-GlcNAc-(1->4)-beta-D-GlcNAc)-L-asparaginyl-[protein] + UDP + H(+) [RHEA:61304]
Member: peptide-O-fucosyltransferase (EC 2.4.1.221). Genes: LOC112682356 (A0A8B8FCW5)
  L-threonyl-[protein] + GDP-beta-L-fucose = 3-O-(alpha-L-fucosyl)-L-threonyl-[protein] + GDP + H(+) [RHEA:70491]
  L-seryl-[protein] + GDP-beta-L-fucose = 3-O-(alpha-L-fucosyl)-L-seryl-[protein] + GDP + H(+) [RHEA:63644]
Member: polyprenal reductase (EC 1.3.1.94). Genes: LOC112692409 (A0A2S2R364), LOC112682815 (A0A8B8FF20)
  a di-trans,poly-cis-dolichal + NADP(+) = a di-trans,poly-cis-polyprenal + NADPH + H(+) [RHEA:80727]
Other members. Genes: LOC112692128 (A0A2S2PWL5), LOC112691913 (A0A2S2Q1V4), LOC112690590 (A0A2S2Q3A2), LOC112691882 (A0A2S2Q4I3), LOC112682780 (A0A2S2QKB5), LOC112679805 (A0A2S2QM77), LOC112693394 (A0A2S2QRM5), LOC112691284 (A0A2S2QTU6), LOC112694199 (A0A2S2QUS8), LOC112693738 (A0A2S2QXH7), LOC112682845 (A0A2S2R360), LOC112686800 (A0A2S2R4R7), LOC112680428 (A0A8B8F722), LOC112680553 (A0A8B8F754), LOC112681857 (A0A8B8FBH8), LOC112682766 (A0A8B8FEG5), LOC112685566 (A0A8B8FRB2), LOC112686840 (A0A8B8FXJ8), LOC112687479 (A0A8B8FYW2), LOC112687375 (A0A8B8FZ65), LOC112687816 (A0A8B8G006), LOC112688048 (A0A8B8G222), LOC112690865 (A0A8B8GC16), LOC112692601 (A0A8B8GIQ1), LOC112692635 (A0A8B8GKM8), LOC112693019 (A0A8B8GM64), LOC112694201 (A0A8B8GQ52), LOC112694288 (A0A8B8GQF8)
